FAD biosynthesis in Chromohalobacter marismortui

Class: Cofactor biosynthesis. Proteins placed by automatic annotation (unreviewed entries).

Sub-pathway: FAD from FMN
Step 1 of 1: FAD synthase (EC 2.7.7.2); riboflavin kinase (EC 2.7.1.26). Genes: C8E00_10985 (A0A4R7NF37)
  FMN + ATP + H(+) = FAD + diphosphate [RHEA:17237]
  riboflavin + ATP = FMN + ADP + H(+) [RHEA:14357]
